Organism: Daucus carota subsp. Sativus
Source: CarrotCyc enzyme list, placed on PMN pathways by enzyme name (computationally predicted pathway/genome database)

Reactions in order:
1. chitin + H2O => 2 chitodextrin (EC 3.2.1.14)
   enzyme: endochitinase, encoded by DCAR_028776, DCAR_021720, DCAR_006613, DCAR_008079, DCAR_018864, DCAR_006061, DCAR_005713, DCAR_006614, DCAR_008077, DCAR_005867, DCAR_006242, DCAR_008081, DCAR_015204, DCAR_015579, DCAR_006241, DCAR_010192, DCAR_010642, DCAR_015205, DCAR_014825, DCAR_002939, DCAR_004146, DCAR_004145, DCAR_004147, DCAR_014822, DCAR_014824, DCAR_004148, DCAR_015207, DCAR_014821, DCAR_014823, DCAR_016831, DCAR_026328, DCAR_025225, DCAR_025230, DCAR_024926, DCAR_010641, DCAR_016830, DCAR_018862, DCAR_010644, DCAR_018863, DCAR_028461

Genes (40): DCAR_028776, DCAR_021720, DCAR_006613, DCAR_008079, DCAR_018864, DCAR_006061, DCAR_005713, DCAR_006614, DCAR_008077, DCAR_005867, DCAR_006242, DCAR_008081, DCAR_015204, DCAR_015579, DCAR_006241, DCAR_010192, DCAR_010642, DCAR_015205, DCAR_014825, DCAR_002939, DCAR_004146, DCAR_004145, DCAR_004147, DCAR_014822, DCAR_014824, DCAR_004148, DCAR_015207, DCAR_014821, DCAR_014823, DCAR_016831, DCAR_026328, DCAR_025225, DCAR_025230, DCAR_024926, DCAR_010641, DCAR_016830, DCAR_018862, DCAR_010644, DCAR_018863, DCAR_028461

The pathway described above is: chitin degradation III (carnivorous plants)

Identifier: PWY-6814
Pathway class: Chitin Degradation
Evidence in the reference record: computational

Summary (from the reference record of this pathway):
A few plants have specialized their physiology to consume and digest insects as a source of nutrients [PMID 20009546]. There are several species of such carnivorous plants, Nepenthes popularly known as the pitcher plant is one such plant. The pitchers are specialized morphological adaptations geared to trap, retain and digest insects [PMID 21135573]. The pitcher contains fluids rich in digestive enzymes and is highly acidic. Studies have shown that, when a prey is trapped, the pH in the picther fluid drops. This is considered a significant step for digestion and absorption of prey-derived nutrients. The lowering of pH or acidification is brought about by proton-pumps. In this study [PMID 11525511], three kinds of pumps were identified which are spatially distributed in the pitchers. Plasma-membrane (PM) H+-ATPase gene, NaPHA3, was considerably higher in the pitchers followed by the putative vacuolar H+-ATPase gene, NaVHA1, or the putative vacuolar H+-pyrophosphatase gene, NaV-HP1. Expression analysis showed that PM H+-ATPase gene, Na-PHA1, was seen in the head cells of digestive glands in the lower part of pitchers, where proton extrusion may occur [PMID 11525511]. Several other enzymes are reported in the pitcher fluids such as beta-D-xylosidase, beta-1,3-glucanase and chitinases. The exact sequence of biochemical digestion of prey is yet to be elucidated, here we have shown a metabolic cluster of reactions that have been characterized so far: a) proton pumps, and b) chitinases from pitchers of Nepenthes [PMID 18183948]. The chitinases are essential for the degradation of the hard chitin exteriors of the insect preys.
